EMBL GEMs Pedobacter glucosidilyticus DSM 23534: Sulfur metabolism
Organism: Pedobacter glucosidilyticus DSM 23534
3 reactions and 3 genes.
The model file names no subsystems; reactions are grouped by the subsystem or pathway that their identifiers have in BiGG, VMH, KEGG or MetaCyc, so a group may be only a fragment of its pathway.

1. Adenosine 5'-phosphosulfate reductase;, EC 1.8.4.10
   Adenosine 5'-phosphosulfate + Reduced thioredoxin -> AMP + 2 H+ + Sulfite + Oxidized thioredoxin  (cytosol)
   Genes: WP_026904446.1

2. Sulfite reductase (NADPH2), EC 1.8.1.2
   5 H+ + 3 NADPH + Sulfite -> 3 H2O + Hydrogen sulfide + 3 NADP+  (cytosol)
   Genes: WP_026904444.1 and WP_036693393.1

3. Thiosulfate Reductase, EC 2.8.1.3
   2 Reduced glutathione + Thiosulfate <-> Oxidized glutathione + Hydrogen sulfide + Sulfite  (cytosol)